L-serine biosynthesis in Aliidiomarina shirensis

Class: Amino-acid biosynthesis. Proteins placed by automatic annotation (unreviewed entries).

Sub-pathway: L-serine from 3-phospho-D-glycerate
Step 1 of 3: phosphoglycerate dehydrogenase (EC 1.1.1.95); 2-oxoglutarate reductase (EC 1.1.1.399). Genes: CWE13_09610 (A0A432WR13)
  (2R)-3-phosphoglycerate + NAD(+) = 3-phosphooxypyruvate + NADH + H(+) [RHEA:12641]
  (R)-2-hydroxyglutarate + NAD(+) = 2-oxoglutarate + NADH + H(+) [RHEA:49612]
Step 2 of 3: phosphoserine transaminase (EC 2.6.1.52). Genes: serC (CWE13_01860, A0A432WXA4)
  O-phospho-L-serine + 2-oxoglutarate = 3-phosphooxypyruvate + L-glutamate [RHEA:14329]
  4-(phosphooxy)-L-threonine + 2-oxoglutarate = (R)-3-hydroxy-2-oxo-4-phosphooxybutanoate + L-glutamate [RHEA:16573]
Step 3 of 3: phosphoserine phosphatase (EC 3.1.3.3). Genes: serB (CWE13_04755, A0A432WU55)
  O-phospho-D-serine + H2O = D-serine + phosphate [RHEA:24873]
  O-phospho-L-serine + H2O = L-serine + phosphate [RHEA:21208]
